Fatty acid biosynthesis - Methanomicrobium antiquum
KEGG pathway manq00061
Organism: Methanomicrobium antiquum (Prokaryotes > Archaea > Methanobacteriota > Methanomicrobium)
Projected from a reference pathway through KEGG orthologs, so not all of it need apply to this organism.
Class: Metabolism > Lipid metabolism

## Reactions
- Hexadecanoic acid => Palmitoyl-CoA. ATP + Hexadecanoic acid + CoA <=> AMP + Palmitoyl-CoA + Diphosphate (R01280, EC 6.2.1.3). Catalysed by long-chain-fatty-acid---CoA ligase: L1994_06815.
- Long-chain fatty acid => Long-chain acyl-CoA. ATP + Long-chain fatty acid + CoA <=> AMP + Diphosphate + Long-chain acyl-CoA (R00390, EC 6.2.1.3). Catalysed by long-chain-fatty-acid---CoA ligase: L1994_06815.

## Other genes on the map
- L1994_11760: SDR family oxidoreductase

## Modules complete in this genome
- beta-Oxidation, acyl-CoA synthesis (M00086)
